CRISPR-Cas system in Halomicrobium mukohataei DSM 12286

Genome GCF_000023965.1 (Euryarchaeota); 8 of 46 orthologous groups present.

- Cas3, CRISPR-Cas type I system-associated endonuclease/helicase Cas3 (COG1203): HMUK_RS13730 (WP_015763783.1, 856 aa)
- Cas2, CRISPR/Cas system-associated endoribonuclease Cas2 (COG1343): HMUK_RS13745 (WP_015763786.1, 87 aa)
- Cas4, CRISPR/Cas system-associated exonuclease Cas4, RecB family (COG1468): HMUK_RS04225 (WP_015761866.1, 216 aa), HMUK_RS13735 (WP_015763784.1, 186 aa)
- Cas1, CRISPR-Cas system-associated integrase Cas1 (COG1518): HMUK_RS13740 (WP_015763785.1, 330 aa)
- Cas6, CRISPR/Cas system endoribonuclease Cas6, RAMP superfamily (COG1583): HMUK_RS13710 (WP_015763779.1, 267 aa)
- Cas5, CRISPR/Cas system-associated protein Cas5, RAMP superfamily (COG1688): HMUK_RS13725 (WP_015763782.1, 262 aa)
- Cas7, CRISPR-Cas system type I effector complex subunit Cas7,  RAMP superfamily (COG3649): HMUK_RS13720 (WP_015763781.1, 351 aa)
- Cas8b1, CRISPR-Cas system type I-B effector complex large subunit Cas8b1 (COG5938): HMUK_RS13715 (WP_015763780.1, 701 aa)
Not found in this genome: Csm5 (COG1332), Cmr4 (COG1336), Csm3 (COG1337), Cas10 (COG1353), Cmr1 (COG1367), Csm2 (COG1421), Csx1 (COG1517), Csm4 (COG1567), Cmr6 (COG1604), Cmr3 (COG1769), Cas7 (COG1857), Cas3 (COG2254), Cmr5 (COG3337), Csa3 (COG3415), Cas9 (COG3513), Csm6 (COG4006), Cas4 (COG4343), Cas6a (COG5551), Cas10d (COG5930), Cas12a (COG5931), Cas3f (COG5932), Cas5f (COG5933), Cas6e (COG5934), Cas6f (COG5935), Cas7f (COG5936), Cas8a4 (COG5937), Cas8b2 (COG5939), Cas8b3 (COG5940), Cas8c (COG5941), Cas8e (COG5942), Cas8f (COG5943), Cas8g1 (COG5944), Csb1gr7 (COG5945), Csb5gr5 (COG5946), Csc1gr5 (COG5947), Csc2gr7 (COG5948), Cse2gr11 (COG5949), Csx10gr5 (COG5950)
